Organism: Horticoccus luteus. Proteins placed by automatic annotation (unreviewed entries).

Member: cytochrome-c oxidase (EC 7.1.1.9). Genes: ctaD (K0B96_05025, A0A8F9TYQ7), ctaD (K0B96_13265, A0A8F9XKP5)
  4 Fe(II)-[cytochrome c] + O2 + 8 H(+)(in) = 4 Fe(III)-[cytochrome c] + 2 H2O + 4 H(+)(out) [RHEA:11436]

Pathway: oxidative phosphorylation (energy metabolism) in Horticoccus luteus.
